violaxanthin, antheraxanthin and zeaxanthin interconversion

Organism: Manihot esculenta
Source: CassavaCyc enzyme list, placed on PMN pathways by enzyme name (computationally predicted pathway/genome database)

Steps:
1. H+ + antheraxanthin + L-ascorbate => zeaxanthin + dehydroascorbate + H2O (EC 1.10.99.3; RXN-7985)
   enzyme: Violaxanthin de-epoxidase, encoded by Manes.12G144300, Manes.09G144600
   follows step 2
2. zeaxanthin + 2 reduced ferredoxin [iron-sulfur] cluster + 2 H+ + dioxygen => antheraxanthin + 2 oxidized ferredoxin [iron-sulfur] cluster + H2O (EC 1.14.13.90; RXN-7978)
   enzyme: Zeaxanthin epoxidase, encoded by Manes.10G150700, Manes.06G038651, Manes.13G124100, Manes.09G111800
3. H+ + violaxanthin + L-ascorbate => antheraxanthin + dehydroascorbate + H2O (EC 1.10.99.3; RXN-7984)
   enzyme: Violaxanthin de-epoxidase, encoded by Manes.12G144300, Manes.09G144600
   follows step 4
4. antheraxanthin + 2 reduced ferredoxin [iron-sulfur] cluster + 2 H+ + dioxygen => violaxanthin + 2 oxidized ferredoxin [iron-sulfur] cluster + H2O (EC 1.14.13.90; RXN-7979)
   no enzyme is linked to this step in the database
   follows step 2

Genes (6): Manes.12G144300, Manes.09G144600, Manes.10G150700, Manes.06G038651, Manes.13G124100, Manes.09G111800

Identifier: PWY-5945
Synonyms: xanthophyll cycle; VAZ cycle; violaxanthin, antheraxanthin and zeaxanthin cycle
Pathway class: C40 Carotenoid Biosynthesis; Metabolite Interconversion
Part of: superpathway of carotenoid biosynthesis in plants
Evidence in the reference record: computational, experimental
References: PMID 12237386

Summary (from the reference record of this pathway):
General information: Carotenoids with cyclic ends are integral constituents of plants, algae and cyanobacteria photosynthetic reaction centers. Animals, including humans, cannot synthesize carotenoids, although they are an essential source of retinoids and vitamin A. These isoprenoids pigments are lipid-soluble and are involved in a variety of functions including: protection against photooxidative stress through energy-dissipation of excess light absorbed by the antenna pigments; light-harvest for photosynthesis; the prominent lutein, as well as zeaxanthin, are involved in the reduction of cataract and macular degeneration; others are exploited as coloring agents in flowers and fruits to attract pollinators (and in industry as food colorant) and agents of seed dispersal; finally they are precursors for the plant growth hormone abscisic acid and vitamin A (for a succinct review of the applications of carotenoids, see [PMID 15012246]). Carotenoids are C40 isoprenoids which consist of eight isoprene units and can be divided in two major groups: carotene and xanthophylls. Carotenes are linear or cyclized hydrocarbons such as lycopene, α-carotene and β-carotene. Xanthophylls are oxygenated derivatives (epoxy, keto or hydroxyl groups) of carotenes; for example: lutein, zeaxanthin. The carotenoid composition varies from species to species; the concentration and composition of xanthophylls are affected by light intensity and the accumulation of specific carotenoids in fruit and flower chromoplasts is a highly, developmentally regulated process [PMID 12232210, 8485401]. Important carotenoids variations are observed during fruit ripening (for review, see [PMID 10205893]). Higher plant chloroplasts typically accumulate lutein, β-carotene, violaxanthin and neoxanthin in the thylakoid membrane-bound photosystems [PMID 1885603]. β-Carotene is generally found in the reaction center where it plays a critical photoprotective role by quenching triplet chlorophyll and singlet oxygen, and can undergo rapid degradation during photooxidation. Adjacent to the reaction centers, in the core complex proteins, β-carotene and lutein can be found [PMID 1885603, 8444169]. Finally, the surrounding antenna complexes contain xanthophylls (lutein, violaxanthin and neoxanthin) [PMID 1885603, 8444169]. In the chromoplasts of ripening fruits and flower petals, and in the chloroplasts of senescing leaves, the carotenoids are found in membranes or in oil bodies or other structures within the stroma. This pathway: The epoxidation reaction of the xanthophyll cycle consists of the conversion of zeaxanthin to antheraxanthin and violaxanthin and is carried out by the zeaxanthin epoxidase. The isolated cDNA for this enzyme from tobacco was used to identify potential epoxidases of other plants. It has been demonstrated that in Arabidopsis plants defective in osmotic stress-regulated gene induction the LOS6/ABA1 gene encodes a zeaxanthin epoxidase that functions in ABA biosynthesis [PMID 11779861].
